Isopentenyl diphosphate biosynthesis via DXP pathway in Pseudomonas fluvialis

Class: Isoprenoid biosynthesis. Proteins placed by automatic annotation (unreviewed entries).

Sub-pathway: isopentenyl diphosphate from 1-deoxy-D-xylulose 5-phosphate
Step 1 of 6: 1-deoxy-D-xylulose-5-phosphate reductoisomerase (EC 1.1.1.267). Genes: dxr (HNP49_001562, A0A7X0EU21)
  2-C-methyl-D-erythritol 4-phosphate + NADP(+) = 1-deoxy-D-xylulose 5-phosphate + NADPH + H(+) [RHEA:13717]
Step 2 of 6: 2-C-methyl-D-erythritol 4-phosphate cytidylyltransferase (EC 2.7.7.60). Genes: ispD (HNP49_001546, A0A7X0ETS8)
  2-C-methyl-D-erythritol 4-phosphate + CTP + H(+) = 4-CDP-2-C-methyl-D-erythritol + diphosphate [RHEA:13429]
Step 3 of 6: 4-(cytidine 5'-diphospho)-2-C-methyl-D-erythritol kinase (EC 2.7.1.148). Genes: ispE (HNP49_003442, A0A7X0BY84)
  4-CDP-2-C-methyl-D-erythritol + ATP = 4-CDP-2-C-methyl-D-erythritol 2-phosphate + ADP + H(+) [RHEA:18437]
Step 4 of 6: 2-C-methyl-D-erythritol 2,4-cyclodiphosphate synthase (EC 4.6.1.12). Genes: ispF (HNP49_001542, A0A7X0BT66)
  4-CDP-2-C-methyl-D-erythritol 2-phosphate = 2-C-methyl-D-erythritol 2,4-cyclic diphosphate + CMP [RHEA:23864]
Step 5 of 6: (E)-4-hydroxy-3-methylbut-2-enyl-diphosphate synthase (flavodoxin) (EC 1.17.7.3). Genes: ispG (HNP49_001707, A0A7X0BTH4)
  (2E)-4-hydroxy-3-methylbut-2-enyl diphosphate + oxidized [flavodoxin] + H2O + 2 H(+) = 2-C-methyl-D-erythritol 2,4-cyclic diphosphate + reduced [flavodoxin] [RHEA:43604]
Step 6 of 6: 4-hydroxy-3-methylbut-2-enyl diphosphate reductase (EC 1.17.7.4). Genes: ispH (HNP49_002583, A0A7X0BVU2)
  isopentenyl diphosphate + 2 oxidized [2Fe-2S]-[ferredoxin] + H2O = (2E)-4-hydroxy-3-methylbut-2-enyl diphosphate + 2 reduced [2Fe-2S]-[ferredoxin] + 2 H(+) [RHEA:24488]
  dimethylallyl diphosphate + 2 oxidized [2Fe-2S]-[ferredoxin] + H2O = (2E)-4-hydroxy-3-methylbut-2-enyl diphosphate + 2 reduced [2Fe-2S]-[ferredoxin] + 2 H(+) [RHEA:24825]
